Fatty Acid Metabolism in Psychrobacter alimentarius PAMC 27889
Subsystem of EMBL GEMs Psychrobacter alimentarius PAMC 27889, a genome-scale metabolic model of Psychrobacter alimentarius PAMC 27889. It holds 4 reactions and 3 genes.
The model file names no subsystems; reactions are grouped by the subsystem or pathway that their identifiers have in BiGG, VMH, KEGG or MetaCyc, so a group may be only a fragment of its pathway.

reaction | equation | compartment | EC | gene rule | PMID
Palmitoyl CoA desaturase  n C160CoA   n C161CoA | H+ + NADPH + O2 + Palmitoyl-CoA (n-C16:0CoA) => 2 H2O + Hexadecenoyl-CoA (n-C16:1CoA) + NADP+ | cytosol | 1.14.19.1 | WP_062844754.1 or WP_099046714.1 | -
Stearoyl CoA desaturase  n C180CoA   n C181CoA | H+ + NADPH + O2 + Stearoyl-CoA (n-C18:0CoA) => 2 H2O + NADP+ + Octadecenoyl-CoA (n-C18:1CoA) | cytosol | 1.14.19.1 | WP_062844754.1 | -
Malonyl-CoA Decarboxylase cytoplasmic | H+ + Malonyl-CoA => Acetyl-CoA + CO2 | cytosol | 4.1.1.9 | A3K91_RS06160 | -
PLCD | H2O + Phosphatidyl 1D myo inositol => 1,2-Diacyl-sn-glycerol (dihexadecanoyl, n-C16:0) + H+ + 1D-myo-Inositol 1-phosphate | cytosol | - | - | -